L-arginine biosynthesis in Gilliamella apis

Class: Amino-acid biosynthesis. Proteins placed by automatic annotation (unreviewed entries).

Sub-pathway: N(2)-acetyl-L-ornithine from L-glutamate
Step 1 of 4: amino-acid N-acetyltransferase (EC 2.3.1.1). Genes: argA (DKK78_11090, A0A2V4DN05)
  L-glutamate + acetyl-CoA = N-acetyl-L-glutamate + CoA + H(+) [RHEA:24292]
Step 2 of 4: acetylglutamate kinase (EC 2.7.2.8). Genes: argB (DKK78_07070, A0A2V4DWX3)
  N-acetyl-L-glutamate + ATP = N-acetyl-L-glutamyl 5-phosphate + ADP [RHEA:14629]
Step 3 of 4: N-acetyl-gamma-glutamyl-phosphate reductase (EC 1.2.1.38). Genes: argC (DKK78_07075, A0A2V4DPF6)
  N-acetyl-L-glutamate 5-semialdehyde + phosphate + NADP(+) = N-acetyl-L-glutamyl 5-phosphate + NADPH + H(+) [RHEA:21588]
Step 4 of 4: acetylornithine transaminase (EC 2.6.1.11). Genes: argD (DKK78_02405, A0A2V4DUS8)
  N(2)-acetyl-L-ornithine + 2-oxoglutarate = N-acetyl-L-glutamate 5-semialdehyde + L-glutamate [RHEA:18049]

Sub-pathway: carbamoyl phosphate from bicarbonate
Step 1 of 1: carbamoyl-phosphate synthase (glutamine-hydrolyzing) (EC 6.3.5.5). Genes: carA (DKK78_11565, A0A2V4DKL3)
  hydrogencarbonate + L-glutamine + 2 ATP + H2O = carbamoyl phosphate + L-glutamate + 2 ADP + phosphate + 2 H(+) [RHEA:18633]
  L-glutamine + H2O = L-glutamate + NH4(+) [RHEA:15889]
Step 1 of 1: carbamoyl-phosphate synthase (glutamine-hydrolyzing) (EC 6.3.5.5); carbamoyl-phosphate synthase (ammonia) (EC 6.3.4.16). Genes: carB (DKK78_11560, A0A2V4DP77)
  hydrogencarbonate + L-glutamine + 2 ATP + H2O = carbamoyl phosphate + L-glutamate + 2 ADP + phosphate + 2 H(+) [RHEA:18633]
  hydrogencarbonate + NH4(+) + 2 ATP = carbamoyl phosphate + 2 ADP + phosphate + 2 H(+) [RHEA:18029]

Sub-pathway: L-arginine from L-ornithine and carbamoyl phosphate
Step 2 of 3: argininosuccinate synthase (EC 6.3.4.5). Genes: argG (DKK78_07065, A0A2V4DQ44)
  L-citrulline + L-aspartate + ATP = 2-(N(omega)-L-arginino)succinate + AMP + diphosphate + H(+) [RHEA:10932]
Step 3 of 3: argininosuccinate lyase (EC 4.3.2.1). Genes: argH (DKK78_07060, A0A2V4DPV2)
  2-(N(omega)-L-arginino)succinate = fumarate + L-arginine [RHEA:24020]

Not placed at a step:
Other members. Genes: argR (DKK78_02875, A0A242P5H6)
